UDP-α-D-galacturonate biosynthesis I (from UDP-D-glucuronate)

Organism: Prunus avium
Source: SweetcherryCyc enzyme list, placed on PMN pathways by enzyme name (computationally predicted pathway/genome database)

Reaction steps:
1. UDP-α-D-glucuronate => UDP-α-D-galacturonate (EC 5.1.3.6; UDP-GLUCURONATE-4-EPIMERASE-RXN)
   enzyme: UDP-glucuronate 4-epimerase, encoded by PAV_SC0006496.1_G010.1.MK, PAV_SC0000764.1_G310.1.MK, PAV_SC0000100.1_G490.1.MK, PAV_SC0001102.1_G1040.1.MK, PAV_SC0000370.1_G770.1.MK, PAV_SC0000017.1_G120.1.MK

Genes (6): PAV_SC0006496.1_G010.1.MK, PAV_SC0000764.1_G310.1.MK, PAV_SC0000100.1_G490.1.MK, PAV_SC0001102.1_G1040.1.MK, GAE5, GAE4

Identifier: PWY-4861
Synonyms: UDP-galacturonic acid biosynthesis; UDP-GalA biosynthesis; UDP-D-galacturonate biosynthesis I (from UDP-D-glucuronate)
Pathway class: UDP-sugar Biosynthesis
Part of: UDP-sugars interconversion
Evidence in the reference record: computational

Summary (from the reference record of this pathway):
General Information: Galacturonate (GalA) is a major sugar residue of plant polysaccharides and a minor component of some plant arabinogalactan proteins [PMID 8727785]. GalA is also found in various cell-surface polysaccharides of different Gram-negative and Gram-positive bacteria (for review, see [PMID 15563616]). The incorporation of GalA into those polysaccharides is performed by transfer of the GalA residue from its activated nucleotide-sugar form: UDP-α-D-galacturonate (UDP-GalA). This nucleotide sugar is formed through the conversion of UDP-α-D-glucuronate (UDP-GlcA) to UDP-GalA by a nucleotide-sugar 4-epimerase. For some plants, the UDP-α-D-glucuronate biosynthesis (from myo-inositol) leading to the formation of UDP-GlcA from myo-inositol was shown to be a major source of UDP-GalA. However, myo-inositol is not always a quantitatively important source of carbon for cell wall uronide and pentose units.
